(R)-mevalonate degradation in Enterococcus sulfureus ATCC 49903

Class: Metabolic intermediate metabolism. Proteins placed by automatic annotation (unreviewed entries).

Sub-pathway: (S)-3-hydroxy-3-methylglutaryl-CoA from (R)-mevalonate
Step 1 of 1: hydroxymethylglutaryl-CoA reductase (EC 1.1.1.88). Genes: I573_01905 (S0L8W3)
  (R)-mevalonate + 2 NAD(+) + CoA = (3S)-3-hydroxy-3-methylglutaryl-CoA + 2 NADH + 2 H(+) [RHEA:14833]
